Gut microbiome atlas model msp_0550: Glycerolipid metabolism
Organism: unclassified Lachnospiraceae (metagenomic species pangenome msp_0550)
12 reactions.
The model file names no subsystems; reactions are grouped by the subsystem or pathway that their identifiers have in BiGG, VMH, KEGG or MetaCyc, so a group may be only a fragment of its pathway.

1. Glycerol:NAD+ oxidoreductase (rxn00762), EC 1.1.1.6
   NADH + H+ + Glycerone => NAD + Glycerol  (cytosol)

2. ATP:glycerol 3-phosphotransferase (rxn00615), EC 2.7.1.30
   ATP + Glycerol => ADP + Glycerol-3-phosphate  (cytosol)

3. acyl-CoA:sn-glycerol-3-phosphate 1-O-acyltransferase (rxn05901), EC 2.3.1.15
   Glycerol-3-phosphate + Acyl-CoA => CoA + 1-Acyl-sn-glycerol 3-phosphate  (cytosol)

4. 1-acylglycerol-3-phosphate O-acyltransferase (rxn06140), EC 2.3.1.51
   1-Acyl-sn-glycerol 3-phosphate + Acyl-CoA => CoA + 1,2-diacyl-sn-glycerol 3-phosphate  (cytosol)

5. Glycerol:NAD+ oxidoreductase (rxn00763), EC 1.1.1.1, 1.1.1.2, 1.1.1.21, 1.1.1.72
   NADH + H+ + D-Glyceraldehyde => NAD + Glycerol  (cytosol)

6. Glycerol:NADP+ oxidoreductase (rxn00765), EC 1.1.1.1, 1.1.1.2, 1.1.1.21, 1.1.1.72
   NADPH + H+ + D-Glyceraldehyde => NADP + Glycerol  (cytosol)

7. Glycerol-ester acylhydrolase (rxn00983), EC 3.1.1.23, 3.1.1.79
   H2O + Glyceride => Carboxylic acid + H+ + Glycerol  (cytosol)

8. propane-1,3-diol:NAD+ 1-oxidoreductase (rxn02235), EC 1.1.1.202
   NADH + H+ + 3-Hydroxypropanal => NAD + 1,3-Propanediol  (cytosol)

9. ATP:1,2-diacylglycerol 3-phosphotransferase (rxn06139), EC 2.7.1.107
   ATP + 1,2-Diacyl-sn-glycerol => ADP + 1,2-diacyl-sn-glycerol 3-phosphate  (cytosol)

10. UDPglucose:1,2-diacylglycerol 3-D-glucosyltransferase (rxn06219), EC 2.4.1.157
   UDP-glucose + 1,2-Diacyl-sn-glycerol <=> UDP + Glcbeta1->3acyl2Gro  (cytosol)

11. Diglucosyl diacylglycerol synthase (rxn06671), EC 2.4.1.-
   UDP-glucose + Glcbeta1->3acyl2Gro <=> UDP + Diglucosyl-diacylglycerol  (cytosol)

12. Digalactosyl-diacylglycerol galactohydrolase (rxn11609), EC 3.2.1.22
   H2O + DGDG => Galactose + MGDG  (cytosol)